Protein homeostasis > ubiquitin-proteasome system > 26S proteasome > 19S regulatory particle > base subcomplex > regulatory component RPT1
Zea mays, MapMan bin assignment (MapMan store resource 537)

Identifier: 19.2.5.2.1.1
Parent bin: Protein homeostasis > ubiquitin-proteasome system > 26S proteasome > 19S regulatory particle > base subcomplex

Genes assigned to this bin (2):
- LOC100274064 (uncharacterized LOC100274064)
- LOC100272769 (uncharacterized LOC100272769)
